Iron-sulfur cluster biosynthesis in Thalassotalea agarivorans

Class: Cofactor biosynthesis. Proteins placed by automatic annotation (unreviewed entries).

Member: cysteine desulfurase (EC 2.8.1.7). Genes: iscS (SAMN05660429_00298, A0A1H9YQD6)
  (sulfur carrier)-H + L-cysteine = (sulfur carrier)-SH + L-alanine [RHEA:43892]
